Quinolate metabolism in Platysternon megacephalum

Class: Secondary metabolite metabolism. Proteins placed by automatic annotation (unreviewed entries).

Member: aminocarboxymuconate-semialdehyde decarboxylase (EC 4.1.1.45). Genes: DR999_PMT06800 (A0A4D9EPG7)
  (2Z,4Z)-2-amino-3-carboxymuconate 6-semialdehyde + H(+) = 2-aminomuconate 6-semialdehyde + CO2 [RHEA:16557]
